Pathway: Dioxin degradation - Hoyosella subflava
KEGG pathway asd00621
Organism: Hoyosella subflava (Prokaryotes > Bacteria > Actinomycetota > Hoyosella)
The steps and any description are KEGG's general ones. This genome's genes are matched to them by orthology.
Class: Metabolism > Xenobiotics biodegradation and metabolism

Dioxins and dioxin-like compounds, including PCDDs, PCDFs and PCBs, are persistent organic pollutants (POPs) that are resistant to environmental degradation. However, POPs can be degraded by certain microorganisms with acquisition of a novel set of enzymes, such as biphenyl degradation by Paraburkholderia xenovorans LB400 involving four novel enzymes encoded in operon-like structures. DDT, another POP, and carbazol are also known to be degraded in similar pathways.

Reactions
2-Hydroxy-2,4-pentadienoate => 4-Hydroxy-2-oxopentanoate. 2-Hydroxy-2,4-pentadienoate + H2O <=> 4-Hydroxy-2-oxopentanoate (R02601, EC 4.2.1.80). Catalysed by 2-keto-4-pentenoate hydratase: AS9A_0170, AS9A_1022.
4-Hydroxy-2-oxopentanoate => Pyruvate + Acetaldehyde. Acetaldehyde + Pyruvate <=> 4-Hydroxy-2-oxopentanoate (R00750, EC 4.1.3.39). Catalysed by 4-hydroxy 2-oxovalerate aldolase: AS9A_0172, AS9A_1020.
Acetaldehyde => Acetyl-CoA. Acetaldehyde + CoA + NAD+ <=> Acetyl-CoA + NADH + H+ (R00228, EC 1.2.1.10). Catalysed by acetaldehyde dehydrogenase: AS9A_0171, AS9A_1019.
2-Hydroxymuconate <=> gamma-Oxalocrotonate (R03966, EC 5.3.2.6). Catalysed by 4-oxalocrotonate tautomerase: AS9A_1449.

Compounds on the reference map, across all species
Pyruvate; Acetyl-CoA; Acetaldehyde; Catechol; Anthranilate; Benzoate; 2-Hydroxy-2,4-pentadienoate; Salicylate; 2-Hydroxy-6-oxo-6-phenylhexa-2,4-dienoate; 4-Chlorobenzoate; 2-Hydroxymuconate; Biphenyl-2,3-diol; 4-Chlorophenylacetate; gamma-Oxalocrotonate; 2,2',3-Trihydroxybiphenyl; 4-Hydroxy-2-oxopentanoate; 1,1-Dichloro-2,2-bis(4-chlorophenyl)ethylene; DDT; 4-Chlorobiphenyl; cis-2,3-Dihydro-2,3-dihydroxy-4'-chlorobiphenyl; 2,3-Dihydroxy-4'-chlorobiphenyl; 2-Hydroxy-6-oxo-6-(4'-chlorophenyl)-hexa-2,4-dienoate; Biphenyl; cis-2,3-Dihydro-2,3-dihydroxybiphenyl; 1,1-Dichloro-2-(dihydroxy-4'-chlorophenyl)-2-(4'-chlorophenyl)ethylene; 6-Oxo-2-hydroxy-7-(4'-chlorophenyl)-3,8,8-trichloroocta-2E,4E,7E-trienoate; 2-(4'-Chlorophenyl)-3,3-dichloropropenoate; 2,3,7,8-Tetrachlorodibenzodioxin; Dibenzofuran; 2-Hydroxy-6-oxo-6-(2-hydroxyphenyl)-hexa-2,4-dienoate; Dibenzo-p-dioxin; 2,2',3-Trihydroxydiphenylether; 2-Hydroxy-6-oxo-6-(2-hydroxyphenoxy)-hexa-2,4-dienoate; Carbazole; 2'-Aminobiphenyl-2,3-diol; 2-Hydroxy-6-oxo-(2'-aminophenyl)-hexa-2,4-dienoate; 3,4,3',4'-Tetrachlorobiphenyl; 2-Hydroxy-3-chloropenta-2,4-dienoate; 3,3',4,4',5-Pentachlorobiphenyl; 1,2,3,7,8-Pentachlorodibenzodioxin; 1,2,3,4,7,8-Hexachlorodibenzodioxin; 1,2,3,6,7,8-Hexachlorodibenzodioxin; 1,2,3,7,8,9-Hexachlorodibenzodioxin; 1,2,3,4,6,7,8-Heptachlorodibenzodioxin; 2,3,7,8-Tetrachlorodibenzofuran; 1,2,3,7,8-Pentachlorodibenzofuran; 2,3,4,7,8-Pentachlorodibenzofuran; 1,2,3,4,7,8-Hexachlorodibenzofuran; 1,2,3,7,8,9-Hexachlorodibenzofuran; 1,2,3,6,7,8-Hexachlorodibenzofuran; 2,3,4,6,7,8-Hexachlorodibenzofuran; 1,2,3,4,6,7,8-Heptachlorodibenzofuran; 1,2,3,4,7,8,9-Heptachlorodibenzofuran; 1,2,3,4,6,7,8,9-Octachlorodibenzofuran; 3,4,4',5-Tetrachlorobiphenyl; 3,4,5,3',4',5'-Hexachlorobiphenyl; 2,3,4,3',4'-Pentachlorobiphenyl; 2,3,4,4',5-Pentachlorobiphenyl; 2,3',4,4',5-Pentachlorobiphenyl; 2,3',4,4',5'-Pentachlorobiphenyl; 2,3,3',4,4',5-Hexachlorobiphenyl; 2,3,3',4,4',5'-Hexachlorobiphenyl; 2,3',4,4',5,5'-Hexachlorobiphenyl; 2,3,3',4,4',5,5'-Heptachlorobiphenyl; 1,2,3,4,6,7,8,9-Octachlorodibenzo-p-dioxin; cis-3-[2,2-Dichloro-1-(4-chlorophenyl)vinyl]-6-chlorocyclohexa-3,5-diene-1,2-diol

Related pathways
Citrate cycle (TCA cycle); Tyrosine metabolism; Benzoate degradation; Fluorobenzoate degradation; Pyruvate metabolism; Aminobenzoate degradation
